Organism: Salvia bowleyana
Source: MapMan bin assignment (PLAZA 5.0)

Systemic signalling (4):
SalBow3G2086, SalBow6G3367, SalBow2G1291, SalBow7G2008

Nitrate system (17):
SalBow1G2983, SalBow2G2134, SalBow3G0493, SalBow3G0530, SalBow3G1412, SalBow3G1469, SalBow3G3082, SalBow5G2839, SalBow5G2909, SalBow5G2947, SalBow5G3905, SalBow6G2899, SalBow7G4293, SalBow7G4407, SalBow8G1915, SalBow8G1960, SalBow8G5444

Nitrate (2):
SalBow7G1618 SalBow7G4024

Ammonium (8):
SalBow4G0367, SalBow5G5516, SalBow5G2651, SalBow3G1278, SalBow4G2448, SalBow6G4365, SalBow5G5140, SalBow2G1278

Glutamate deamination (3):
SalBow3G1905, SalBow6G3301, SalBow2G0929

Aspartate aminotransferase (2):
SalBow8G3685, SalBow4G0104

MapMan bin: Nutrient uptake > nitrogen assimilation
Identifier: 25.1
Parent bin: Nutrient uptake
Child terms with annotated genes: Nutrient uptake > nitrogen assimilation > systemic nitrogen signalling (4); Nutrient uptake > nitrogen assimilation > nitrate uptake system (17); Nutrient uptake > nitrogen assimilation > nitrate assimilation (2); Nutrient uptake > nitrogen assimilation > ammonium assimilation (8); Nutrient uptake > nitrogen assimilation > glutamate deamination (3); Nutrient uptake > nitrogen assimilation > aspartate aminotransferase (2)
